Organism: Candidatus Borkfalkia ceftriaxoniphila. Proteins placed by automatic annotation (unreviewed entries).

Sub-pathway: spermidine from putrescine
Step 1 of 1: spermidine synthase (EC 2.5.1.16). Genes: speE (ESZ91_05085, A0A4Q2KES0)
  S-adenosyl 3-(methylsulfanyl)propylamine + putrescine = S-methyl-5'-thioadenosine + spermidine + H(+) [RHEA:12721]

Pathway: spermidine biosynthesis (amine and polyamine biosynthesis) in Candidatus Borkfalkia ceftriaxoniphila.
